Organism: Pseudomonas abietaniphila. Proteins placed by automatic annotation (unreviewed entries).

Sub-pathway: D-glyceraldehyde 3-phosphate and acetaldehyde from 2-deoxy-alpha-D-ribose 1-phosphate
Step 2 of 2: deoxyribose-phosphate aldolase (EC 4.1.2.4). Genes: deoC (SAMN05216605_109222, A0A1G8GR60)
  2-deoxy-D-ribose 5-phosphate = D-glyceraldehyde 3-phosphate + acetaldehyde [RHEA:12821]

Pathway: 2-deoxy-D-ribose 1-phosphate degradation (carbohydrate degradation) in Pseudomonas abietaniphila.
